Respiration in Geobacillus stearothermophilus ATCC 7953
Subsystem of AGORA2 Geobacillus stearothermophilus ATCC 7953, a genome-scale metabolic model of Geobacillus stearothermophilus ATCC 7953, version 2.01. It holds 18 reactions and 39 genes.
Reactions are grouped by the subsystem they have in other AGORA2 strains.

reaction | equation | compartment | EC | gene rule | PMID
ATPS4: ATP synthase (four protons for one ATP) | ADP [cytoplasm] + 4 H+ [extracellular] + phosphate [cytoplasm] → ATP [cytoplasm] + H2O [cytoplasm] + 3 H+ [cytoplasm] | several | 3.6.3.14 | unknown gene and g.241233.CDS.3103 and g.241233.CDS.2993 and unknown gene and g.241233.CDS.2974 and unknown gene and g.241233.CDS.2934 and g.241233.CDS.2988 and g.241233.CDS.3033 | -
CYTBD: cytochrome oxidase bd (ubiquinol-8: 2 protons) | 2 H+ [cytoplasm] + 0.5 O2 [cytoplasm] + Ubiquinol-8 [cytoplasm] → H2O [cytoplasm] + 2 H+ [extracellular] + Ubiquinone-8 [cytoplasm] | several | 1.10.3.14 | (g.241233.CDS.529 and g.241233.CDS.872) or unknown genes and g.241233.CDS.209) or (g.241233.CDS.3048 and unknown gene and g.241233.CDS.3039 and unknown genes | -
CYTB_B3: menaquinol oxidase (7:2 protons) | 4 H+ [cytoplasm] + Menaquinol 7 [cytoplasm] + 0.5 O2 [cytoplasm] → H2O [cytoplasm] + 4 H+ [extracellular] + Menaquinone 7 [cytoplasm] | several | 1.10.3.12 | unknown genes and g.241233.CDS.3040 | -
CYOR3: Cytochrome-c reductase (menaquinol 7: 3 protons) | 2 Ferricytochrome c [cytoplasm] + H+ [cytoplasm] + Menaquinol 7 [cytoplasm] ⇌ 2 Ferrocytochrome C [cytoplasm] + 3 H+ [extracellular] + Menaquinone 7 [cytoplasm] | several | 1.10.2.2 | g.241233.CDS.842 and g.241233.CDS.811 and g.241233.CDS.770 | -
CYO1b: cytochrome-c oxidase (2 protons) | 2 Ferrocytochrome C + 2 H+ + 0.5 O2 → 2 Ferricytochrome c + H2O | cytoplasm | 1.9.3.1 | g.241233.CDS.1190 or g.241233.CDS.1788 or g.241233.CDS.1562 or g.241233.CDS.1466 | -
CYOO3: cytochrome-c oxidase (H+/e- = 2) | 2 Ferrocytochrome C [cytoplasm] + 6 H+ [cytoplasm] + 0.5 O2 [cytoplasm] → 2 Ferricytochrome c [cytoplasm] + H2O [cytoplasm] + 4 H+ [extracellular] | several | 1.9.3.1 | g.241233.CDS.1466 and g.241233.CDS.1788 and g.241233.CDS.1190 and g.241233.CDS.1562 | -
FE2DH: Fe2 NAD oxidoreductase | 2 Fe2+ + H+ + NAD+ ⇌ 2 Fe3+ + NADH | cytoplasm | - | g.241233.CDS.980 | -
FLVRx: flavin reductase (NAD) | H+ + NADH + Riboflavin → NAD+ + Reduced riboflavin | cytoplasm | 1.5.1.36, 1.5.1.41 | g.241233.CDS.1941 | -
HYD1: hydrogenase (ubiquinone-8: 2 protons) | Hydrogen [cytoplasm] + 2 H+ [cytoplasm] + Ubiquinone-8 [cytoplasm] → 2 H+ [extracellular] + Ubiquinol-8 [cytoplasm] | several | 1.12.99.6 | unknown genes and g.241233.CDS.529 and unknown genes | -
NADH5: NADH dehydrogenase (ubiquinone-8 ) | H+ + NADH + Ubiquinone-8 → NAD+ + Ubiquinol-8 | cytoplasm | 1.6.5.3 | g.241233.CDS.2853 or g.241233.CDS.2260 or g.241233.CDS.2058 | -
NADH6: NADH dehydrogenase (ubiquinone-8 & 3.5 protons) | 4.5 H+ [cytoplasm] + NADH [cytoplasm] + Ubiquinone-8 [cytoplasm] → 3.5 H+ [extracellular] + NAD+ [cytoplasm] + Ubiquinol-8 [cytoplasm] | several | 1.6.5.3 | unknown genes and g.241233.CDS.3016 and g.241233.CDS.39 and unknown genes and g.241233.CDS.97 and unknown genes | -
NADH9: NADH dehydrogenase (demethylmenaquinone-8 & 0 protons) | 2-Demethylmenaquinone 8 + H+ + NADH → 2-Demethylmenaquinol 8 + NAD+ | cytoplasm | 1.6.5.3 | g.241233.CDS.2260 or g.241233.CDS.2853 or g.241233.CDS.2058 | -
NO3R1: Nitrate reductase (Ubiquinol-8) | 2 H+ [cytoplasm] + Nitrate [cytoplasm] + Ubiquinol-8 [cytoplasm] → H2O [cytoplasm] + 2 H+ [extracellular] + Nitrite [cytoplasm] + Ubiquinone-8 [cytoplasm] | several | 1.7.99.4 | g.241233.CDS.1924 or g.241233.CDS.2894 or ((g.241233.CDS.969 or g.241233.CDS.2567) and (g.241233.CDS.2031 or g.241233.CDS.1753) and (g.241233.CDS.1177 or g.241233.CDS.1950) and (g.241233.CDS.1002 or g.241233.CDS.2385)) | -
NTRIR2x: nitrite Reductase (NADH) | 5 H+ + 3 NADH + Nitrite → 2 H2O + 3 NAD+ + Ammonium | cytoplasm | 1.7.1.15 | (g.241233.CDS.1924 or g.241233.CDS.2894) and g.241233.CDS.2086 and g.241233.CDS.2210 | -
NTRIR2y: Nitrite reductase (NADP) | 5 H+ + 3 NADPH + Nitrite → 2 H2O + 3 NADP+ + Ammonium | cytoplasm | 1.7.1.4 | g.241233.CDS.2086 or g.241233.CDS.2210 | -
CYTBD2: cytochrome oxidase bd (menaquinol-8: 2 protons) | 2 H+ [cytoplasm] + Menaquinol 8 [cytoplasm] + 0.5 O2 [cytoplasm] → H2O [cytoplasm] + 2 H+ [extracellular] + Menaquinone 8 [cytoplasm] | several | 1.10.3.12 | g.241233.CDS.529 or g.241233.CDS.872 or g.241233.CDS.209 | -
NADH10: NADH dehydrogenase (menaquinone-8 & 0 protons) | H+ + Menaquinone 8 + NADH → Menaquinol 8 + NAD+ | cytoplasm | 1.6.5.3 | g.241233.CDS.2853 or g.241233.CDS.2260 or g.241233.CDS.2058 | -
NO3R2: Nitrate reductase (Menaquinol-8) | 2 H+ [cytoplasm] + Menaquinol 8 [cytoplasm] + Nitrate [cytoplasm] → H2O [cytoplasm] + 2 H+ [extracellular] + Menaquinone 8 [cytoplasm] + Nitrite [cytoplasm] | several | 1.7.99.4 | g.241233.CDS.2086 or g.241233.CDS.1924 or g.241233.CDS.2894 or ((g.241233.CDS.1177 or g.241233.CDS.1950) and (g.241233.CDS.1002 or g.241233.CDS.2385) and (g.241233.CDS.969 or g.241233.CDS.2567) and (g.241233.CDS.1753 or g.241233.CDS.2031)) | -